L-cysteine biosynthesis in Flagellimonas chongwuensis

Class: Amino-acid biosynthesis. Proteins placed by automatic annotation (unreviewed entries).

Sub-pathway: L-cysteine from L-serine
Step 2 of 2: cysteine synthase (EC 2.5.1.47). Genes: cysM (GUA46_07565, A0A850NIE6)
  O-acetyl-L-serine + hydrogen sulfide = L-cysteine + acetate [RHEA:14829]
